IMP biosynthesis via de novo pathway in Chlamydomonas reinhardtii

Class: Purine metabolism. Proteins placed by automatic annotation (unreviewed entries).

Sub-pathway: 5-amino-1-(5-phospho-D-ribosyl)imidazole from N(2)-formyl-N(1)-(5-phospho-D-ribosyl)glycinamide
Step 1 of 2: phosphoribosylformylglycinamidine synthase (EC 6.3.5.3). Genes: CHLRE_08g364800v5 (A8J3Y6)
  N(2)-formyl-N(1)-(5-phospho-beta-D-ribosyl)glycinamide + L-glutamine + ATP + H2O = 2-formamido-N(1)-(5-O-phospho-beta-D-ribosyl)acetamidine + L-glutamate + ADP + phosphate + H(+) [RHEA:17129]
Step 2 of 2: phosphoribosylformylglycinamidine cyclo-ligase (EC 6.3.3.1). Genes: CHLRE_07g318750v5 (A8I6R4)
  2-formamido-N(1)-(5-O-phospho-beta-D-ribosyl)acetamidine + ATP = 5-amino-1-(5-phospho-beta-D-ribosyl)imidazole + ADP + phosphate + H(+) [RHEA:23032]

Sub-pathway: 5-amino-1-(5-phospho-D-ribosyl)imidazole-4-carboxylate from 5-amino-1-(5-phospho-D-ribosyl)imidazole (carboxylase route)
Step 1 of 1: phosphoribosylaminoimidazole carboxylase (EC 4.1.1.21). Genes: CHLRE_12g503300v5 (A8IJJ8)
  5-amino-1-(5-phospho-D-ribosyl)imidazole-4-carboxylate + H(+) = 5-amino-1-(5-phospho-beta-D-ribosyl)imidazole + CO2 [RHEA:10792]

Sub-pathway: 5-amino-1-(5-phospho-D-ribosyl)imidazole-4-carboxamide from 5-amino-1-(5-phospho-D-ribosyl)imidazole-4-carboxylate
Step 1 of 2: phosphoribosylaminoimidazolesuccinocarboxamide synthase (EC 6.3.2.6). Genes: CHLRE_03g202113v5 (A8JBQ5)
  5-amino-1-(5-phospho-D-ribosyl)imidazole-4-carboxylate + L-aspartate + ATP = (2S)-2-[5-amino-1-(5-phospho-beta-D-ribosyl)imidazole-4-carboxamido]succinate + ADP + phosphate + 2 H(+) [RHEA:22628]
Step 2 of 2: adenylosuccinate lyase (EC 4.3.2.2). Genes: CHLRE_13g565450v5 (A0A2K3CZ88)
  (2S)-2-[5-amino-1-(5-phospho-beta-D-ribosyl)imidazole-4-carboxamido]succinate = 5-amino-1-(5-phospho-beta-D-ribosyl)imidazole-4-carboxamide + fumarate [RHEA:23920]
  N(6)-(1,2-dicarboxyethyl)-AMP = fumarate + AMP [RHEA:16853]

Sub-pathway: N(1)-(5-phospho-D-ribosyl)glycinamide from 5-phospho-alpha-D-ribose 1-diphosphate
Step 1 of 2: amidophosphoribosyltransferase (EC 2.4.2.14). Genes: CHLRE_05g234638v5 (A0A2K3DSL4)
  5-phospho-beta-D-ribosylamine + L-glutamate + diphosphate = 5-phospho-alpha-D-ribose 1-diphosphate + L-glutamine + H2O [RHEA:14905]

Not placed at a step:
Other members. Genes: CHLRE_18g749497v5 (A0A2K3CNK2), CHLRE_12g537581v5 (A0A2K3D597), CHLRE_01g035100v5 (A0A2K3E717)
